A KEGG organism pathway
Organism: Mammaliicoccus vitulinus (Prokaryotes > Bacteria > Bacilli > Mammaliicoccus)
The steps and any description are KEGG's general ones. This genome's genes are matched to them by orthology.

[Reactions]
  1D-myo-Inositol 3-phosphate => myo-Inositol. 1D-myo-Inositol 3-phosphate + H2O <=> myo-Inositol + Orthophosphate (R01187, EC 3.1.3.25). Catalysed by myo-inositol-1(or 4)-monophosphatase: I6J10_02705.
  Inositol 1-phosphate => myo-Inositol. Inositol 1-phosphate + H2O <=> myo-Inositol + Orthophosphate (R01185, EC 3.1.3.25). Catalysed by myo-inositol-1(or 4)-monophosphatase: I6J10_02705.
  Glycerone phosphate => D-Glyceraldehyde 3-phosphate. D-Glyceraldehyde 3-phosphate <=> Glycerone phosphate (R01015, EC 5.3.1.1). Catalysed by triosephosphate isomerase (TIM): I6J10_01270.
  myo-Inositol 4-phosphate => myo-Inositol. myo-Inositol 4-phosphate + H2O <=> myo-Inositol + Orthophosphate (R01186, EC 3.1.3.25). Catalysed by myo-inositol-1(or 4)-monophosphatase: I6J10_02705.
  scyllo-Inositol <=> 2,4,6/3,5-Pentahydroxycyclohexanone. scyllo-Inositol + NADP+ <=> 2,4,6/3,5-Pentahydroxycyclohexanone + NADPH + H+ (R09954, EC 1.1.1.-). Catalysed by scyllo-inositol 2-dehydrogenase (NADP+): I6J10_07360.

This pathway is Inositol phosphate metabolism - Mammaliicoccus vitulinus.
KEGG pathway mvt00562
Class: Metabolism > Carbohydrate metabolism
